L-ascorbate biosynthesis via UDP-alpha-D-glucuronate pathway in Gopherus evgoodei

Class: Cofactor biosynthesis. Proteins placed by automatic annotation (unreviewed entries).

Sub-pathway: L-ascorbate from UDP-alpha-D-glucuronate
Step 4 of 4: L-gulonolactone oxidase (EC 1.1.3.8). Genes: LOC115649476 (A0A8C4WEX1)
  L-gulono-1,4-lactone + O2 = L-ascorbate + H2O2 + H(+) [RHEA:32363]
